Pathway: Pentose phosphate pathway - Candidatus Thiothrix putei
KEGG pathway tput00030
Organism: Candidatus Thiothrix putei (Prokaryotes > Bacteria > other Gammaproteobacteria > Thiothrix)
The steps and any description are KEGG's general ones. This genome's genes are matched to them by orthology.
Only part of this genome's gene assignments is listed here.
Class: Metabolism > Carbohydrate metabolism

The pentose phosphate pathway is a process of glucose turnover that produces NADPH as reducing equivalents and pentoses as essential parts of nucleotides. There are two different phases in the pathway. One is irreversible oxidative phase in which glucose-6P is converted to ribulose-5P by oxidative decarboxylation, and NADPH is generated. The other is reversible non-oxidative phase in which phosphorylated sugars are interconverted to generate xylulose-5P, ribulose-5P, and ribose-5P. Phosphoribosyl pyrophosphate (PRPP) formed from ribose-5P is an activated compound used in the biosynthesis of histidine and purine/pyrimidine nucleotides. This pathway map also shows the Entner-Doudoroff pathway where 6-P-gluconate is dehydrated and then cleaved into pyruvate and glyceraldehyde-3P.

Pentose phosphate pathway (Pentose phosphate cycle) (module M00004, complete in this genome)
1) beta-D-Glucose 6-phosphate => D-Glucono-1,5-lactone 6-phosphate. beta-D-Glucose 6-phosphate + NADP+ <=> D-Glucono-1,5-lactone 6-phosphate + NADPH + H+ (R02736, EC 1.1.1.363, 1.1.1.49). Catalysed by glucose-6-phosphate 1-dehydrogenase: zwf (QJT81_08385), zwf (QJT81_15145). Alternatively: beta-D-Glucose 6-phosphate + NAD+ <=> D-Glucono-1,5-lactone 6-phosphate + NADH + H+ (R10907, EC 1.1.1.363). Catalysed by glucose-6-phosphate 1-dehydrogenase: zwf.
2) D-Glucono-1,5-lactone 6-phosphate => 6-Phospho-D-gluconate. D-Glucono-1,5-lactone 6-phosphate + H2O <=> 6-Phospho-D-gluconate (R02035, EC 3.1.1.31). Catalysed by 6-phosphogluconolactonase: pgl (QJT81_08390).
3) 6-Phospho-D-gluconate => D-Ribulose 5-phosphate. 6-Phospho-D-gluconate + NADP+ <=> D-Ribulose 5-phosphate + CO2 + NADPH + H+ (R01528, EC 1.1.1.44). Catalysed by 6-phosphogluconate dehydrogenase: gnd (QJT81_08380), gnd (QJT81_15155). Alternatively: 6-Phospho-D-gluconate + NAD+ <=> D-Ribulose 5-phosphate + CO2 + NADH + H+ (R10221, EC 1.1.1.343). Catalysed by 6-phosphogluconate dehydrogenase: gnd.
4) D-Ribulose 5-phosphate <=> D-Xylulose 5-phosphate (R01529, EC 5.1.3.1). Catalysed by ribulose-phosphate 3-epimerase: rpe (QJT81_07805).
5) From the product of step 3: D-Ribulose 5-phosphate <=> D-Ribose 5-phosphate. D-Ribose 5-phosphate <=> D-Ribulose 5-phosphate (R01056, EC 5.3.1.6). Catalysed by ribose 5-phosphate isomerase A: rpiA (QJT81_18950).
6) D-Ribose 5-phosphate + D-Xylulose 5-phosphate <=> Sedoheptulose 7-phosphate + D-Glyceraldehyde 3-phosphate. Sedoheptulose 7-phosphate + D-Glyceraldehyde 3-phosphate <=> D-Ribose 5-phosphate + D-Xylulose 5-phosphate (R01641, EC 2.2.1.1). Catalysed by transketolase: tkt (QJT81_03445).
7) Sedoheptulose 7-phosphate + D-Glyceraldehyde 3-phosphate <=> D-Erythrose 4-phosphate + D-Fructose 6-phosphate (R08575, EC 2.2.1.2). Catalysed by transaldolase: tal (QJT81_15150).
8) D-Erythrose 4-phosphate + D-Xylulose 5-phosphate <=> D-Fructose 6-phosphate + D-Glyceraldehyde 3-phosphate. D-Fructose 6-phosphate + D-Glyceraldehyde 3-phosphate <=> D-Erythrose 4-phosphate + D-Xylulose 5-phosphate (R01067, EC 2.2.1.1). Catalysed by transketolase: tkt.
9) D-Fructose 6-phosphate <=> alpha-D-Glucose 6-phosphate. alpha-D-Glucose 6-phosphate <=> D-Fructose 6-phosphate (R13199, EC 5.3.1.9). Catalysed by glucose-6-phosphate isomerase: pgi (QJT81_00605).
10) alpha-D-Glucose 6-phosphate <=> beta-D-Glucose 6-phosphate (R02739, EC 5.3.1.9). Catalysed by glucose-6-phosphate isomerase: pgi.

Formaldehyde assimilation, ribulose monophosphate pathway (module M00345, partly present)
1) D-Ribulose 5-phosphate + Formaldehyde <=> D-arabino-Hex-3-ulose 6-phosphate. Reaction R05338.
2) D-arabino-Hex-3-ulose 6-phosphate <=> D-Fructose 6-phosphate. Reaction R05339.
3) D-Fructose 6-phosphate => D-Fructose 1,6-bisphosphate. ATP + D-Fructose 6-phosphate <=> ADP + D-Fructose 1,6-bisphosphate (R00756, EC 2.7.1.11). Catalysed by ATP-dependent phosphofructokinase / diphosphate-dependent phosphofructokinase: QJT81_03310.
4) D-Fructose 1,6-bisphosphate <=> D-Glyceraldehyde 3-phosphate. D-Fructose 1,6-bisphosphate <=> Glycerone phosphate + D-Glyceraldehyde 3-phosphate (R01068, EC 4.1.2.13). Catalysed by fructose-bisphosphate aldolase, class II: fba (QJT81_03465).

Further reactions
* D-Fructose 6-phosphate <=> D-Fructose 1,6-bisphosphate. Diphosphate + D-Fructose 6-phosphate <=> Orthophosphate + D-Fructose 1,6-bisphosphate (R00764, EC 2.7.1.90). Catalysed by ATP-dependent phosphofructokinase / diphosphate-dependent phosphofructokinase: QJT81_03310.
* alpha-D-Glucose 6-phosphate <=> beta-D-Fructose 6-phosphate (R02740, EC 5.3.1.9). Catalysed by glucose-6-phosphate isomerase: pgi.

Modules complete in this genome
* Pentose phosphate pathway (Pentose phosphate cycle) (M00004)
* Pentose phosphate pathway, oxidative phase, glucose-6P => ribulose-5P (M00006)
* Pentose phosphate pathway, non-oxidative phase, fructose-6P => ribose-5P (M00007)
